7-cyano-7-deazaguanine biosynthesis in Aneurinibacillus soli

Class: Purine metabolism. Proteins placed by automatic annotation (unreviewed entries).

Member: 6-carboxytetrahydropterin synthase (EC 4.1.2.50). Genes: queD (CB4_03598, A0A0U5BCQ2)
  7,8-dihydroneopterin 3'-triphosphate + H2O = 6-carboxy-5,6,7,8-tetrahydropterin + triphosphate + acetaldehyde + 2 H(+) [RHEA:27966]
Member: 7-carboxy-7-deazaguanine synthase (EC 4.3.99.3). Genes: queE (CB4_03597, A0A0U5B088)
  6-carboxy-5,6,7,8-tetrahydropterin + H(+) = 7-carboxy-7-carbaguanine + NH4(+) [RHEA:27974]
Member: 7-cyano-7-deazaguanine synthase (EC 6.3.4.20). Genes: queC (CB4_03596, A0A0U4NL61)
  7-carboxy-7-carbaguanine + NH4(+) + 2 ATP = 7-cyano-7-carbaguanine + 2 AMP + 2 diphosphate + 2 H(+) [RHEA:27982]
